Protein biosynthesis > translation initiation > Pre-Initiation Complex (PIC) module > eIF2 Met-tRNA binding factor activity > eIF2-regulatory factor (eIF5C)
Lactuca sativa, MapMan bin assignment (PLAZA 5.0)

Identifier: 17.4.1.2.4
Parent bin: Protein biosynthesis > translation initiation > Pre-Initiation Complex (PIC) module > eIF2 Met-tRNA binding factor activity

Genes assigned to this bin (1):
- Lsat_1_v5_gn_2_108360
